One subsystem of AGORA2 Enterobacter cloacae ERR2221117, a genome-scale metabolic model of Enterobacter cloacae ERR2221117, version 2.01: 23 reactions and 20 genes.

1. Carbamoyl-Phosphate Synthase (Glutamine-Hydrolysing), EC 6.3.5.5
   2 ATP + L-glutamine + H2O + Bicarbonate => 2 ADP + Carbamoyl phosphate + L-glutamate + 2 H+ + phosphate  (cytosol)
   Genes: ERR2221117.contigs.RAST.CDS.3202 and ERR2221117.contigs.RAST.CDS.3203

2. aspartate carbamoyltransferase, EC 2.1.3.2
   L-aspartate + Carbamoyl phosphate => N-Carbamoyl-L-aspartate + H+ + phosphate  (cytosol)
   Genes: ERR2221117.contigs.RAST.CDS.3369 or ERR2221117.contigs.RAST.CDS.3370

3. Dihydroorotase, EC 3.5.2.3
   (S)-dihydroorotate + H2O <=> N-Carbamoyl-L-aspartate + H+  (cytosol)
   Genes: ERR2221117.contigs.RAST.CDS.4147

4. CTP Synthase (Glutamine), EC 6.3.4.2
   ATP + L-glutamine + H2O + UTP => ADP + CTP + L-glutamate + 2 H+ + phosphate  (cytosol)
   Genes: ERR2221117.contigs.RAST.CDS.4282 or ERR2221117.contigs.RAST.CDS.2592

5. dihydoorotic acid dehydrogenase (quinone8), EC 1.3.5.2
   (S)-dihydroorotate + Ubiquinone-8 => Orotate + Ubiquinol-8  (cytosol)
   Genes: ERR2221117.contigs.RAST.CDS.4057

6. Orotidine-5-phosphate pyrophosphate phosphoribosyltransferase, EC 2.4.2.10
   Orotate + 5-Phospho-alpha-D-ribose 1-diphosphate => Orotidine 5-phosphate + Diphosphate  (cytosol)
   Genes: ERR2221117.contigs.RAST.CDS.3576

7. Orotidine-5-Phosphate Decarboxylase, EC 4.1.1.23
   H+ + Orotidine 5-phosphate => CO2 + UMP  (cytosol)
   Genes: ERR2221117.contigs.RAST.CDS.1876

8. dihydroorotic acid (menaquinone-8), EC 1.3.5.2
   (S)-dihydroorotate + Menaquinone 8 => Menaquinol 8 + Orotate  (cytosol)
   Genes: ERR2221117.contigs.RAST.CDS.4057

9. Uridine Kinase (ATP:Uridine), EC 2.7.1.213, 2.7.1.48
   ATP + Uridine => ADP + H+ + UMP  (cytosol)
   Genes: ERR2221117.contigs.RAST.CDS.2511

10. cytidine kinase (dCTP:Cytidine), EC 2.7.1.48
   Cytidine + dCTP => CMP + dCDP + H+  (cytosol)
   Genes: ERR2221117.contigs.RAST.CDS.2511

11. cytidine kinase (dUTP:Cytidine), EC 2.7.1.48
   Cytidine + dUTP => CMP + dUDP + H+  (cytosol)
   Genes: ERR2221117.contigs.RAST.CDS.2511

12. cytidine kinase (dATP:Cytidine), EC 2.7.1.48
   Cytidine + dATP => CMP + dADP + H+  (cytosol)
   Genes: ERR2221117.contigs.RAST.CDS.2511

13. cytidine kinase (dGTP:Cytidine), EC 2.7.1.48
   Cytidine + dGTP => CMP + dGDP + H+  (cytosol)
   Genes: ERR2221117.contigs.RAST.CDS.2511

14. cytidine kinase (dTTP:Cytidine), EC 2.7.1.48
   Cytidine + dTTP => CMP + dTDP + H+  (cytosol)
   Genes: ERR2221117.contigs.RAST.CDS.2511

15. uridine kinase (GTP:Uridine), EC 2.7.1.48
   GTP + Uridine => GDP + H+ + UMP  (cytosol)
   Genes: ERR2221117.contigs.RAST.CDS.2511

16. uridine kinase (ITP:Uridine), EC 2.7.1.48
   ITP(3-) + Uridine => H+ + IDP(3-) + UMP  (cytosol)
   Genes: ERR2221117.contigs.RAST.CDS.2511

17. uridine kinase (UTP:Uridine), EC 2.7.1.48
   Uridine + UTP => H+ + UDP + UMP  (cytosol)
   Genes: ERR2221117.contigs.RAST.CDS.2511

18. uridine kinase (dCTP:Uridine), EC 2.7.1.48
   dCTP + Uridine => dCDP + H+ + UMP  (cytosol)
   Genes: ERR2221117.contigs.RAST.CDS.2511

19. uridine kinase (dUTP:Uridine), EC 2.7.1.48
   dUTP + Uridine => dUDP + H+ + UMP  (cytosol)
   Genes: ERR2221117.contigs.RAST.CDS.2511

20. uridine kinase (dATP:Uridine), EC 2.7.1.48
   dATP + Uridine => dADP + H+ + UMP  (cytosol)
   Genes: ERR2221117.contigs.RAST.CDS.2511

21. uridine kinase (dGTP:Uridine), EC 2.7.1.48
   dGTP + Uridine => dGDP + H+ + UMP  (cytosol)
   Genes: ERR2221117.contigs.RAST.CDS.2511

22. uridine kinase (dTTP:Uridine), EC 2.7.1.48
   dTTP + Uridine => dTDP + H+ + UMP  (cytosol)
   Genes: ERR2221117.contigs.RAST.CDS.2511

23. yUMP synthetase, EC 4.2.1.70
   alpha-D-Ribose 5-phosphate + uracil <=> H2O + Pseudouridine 5-phosphate  (cytosol)
   Genes: (ERR2221117.contigs.RAST.CDS.1436 and ERR2221117.contigs.RAST.CDS.2269) or (ERR2221117.contigs.RAST.CDS.1125 and ERR2221117.contigs.RAST.CDS.4272 and (ERR2221117.contigs.RAST.CDS.660 or ERR2221117.contigs.RAST.CDS.3189) and ERR2221117.contigs.RAST.CDS.1862 and ERR2221117.contigs.RAST.CDS.4171 and ERR2221117.contigs.RAST.CDS.1003)

Genes: ERR2221117.contigs.RAST.CDS.3369, ERR2221117.contigs.RAST.CDS.3370, ERR2221117.contigs.RAST.CDS.3202, ERR2221117.contigs.RAST.CDS.3203, ERR2221117.contigs.RAST.CDS.4282, ERR2221117.contigs.RAST.CDS.2592, ERR2221117.contigs.RAST.CDS.4057, ERR2221117.contigs.RAST.CDS.4147, ERR2221117.contigs.RAST.CDS.1876, ERR2221117.contigs.RAST.CDS.3576, ERR2221117.contigs.RAST.CDS.2511, ERR2221117.contigs.RAST.CDS.1436, ERR2221117.contigs.RAST.CDS.2269, ERR2221117.contigs.RAST.CDS.1125, ERR2221117.contigs.RAST.CDS.4272, ERR2221117.contigs.RAST.CDS.660, ERR2221117.contigs.RAST.CDS.3189, ERR2221117.contigs.RAST.CDS.1862, ERR2221117.contigs.RAST.CDS.4171, ERR2221117.contigs.RAST.CDS.1003

Subsystem: Pyrimidine synthesis